RNA biosynthesis > RNA polymerase II-dependent transcription > transcription elongation > PAF1C transcription initiation and elongation complex > component VIP3/SKI8
Acer truncatum, MapMan bin assignment (PLAZA 5.0)

Identifier: 15.3.5.1.6
Parent bin: RNA biosynthesis > RNA polymerase II-dependent transcription > transcription elongation > PAF1C transcription initiation and elongation complex

Genes assigned to this bin (1):
- Atru.chr12.2297
